# Arachidonic acid metabolism - Athene cunicularia (burrowing owl)
KEGG pathway acun00590
Organism: Athene cunicularia (burrowing owl) (Eukaryotes > Animals > Birds > Strigiformes)
Genes are placed on KEGG's reference pathway by orthology. The organism may not use every step.
Only part of this genome's gene assignments is listed here.
Class: Metabolism > Lipid metabolism

## Reactions
Phosphatidylcholine <=> Arachidonate. Phosphatidylcholine + H2O <=> 1-Acyl-sn-glycero-3-phosphocholine + Arachidonate (R01317, EC 3.1.1.4). Catalysed by secretory phospholipase A2: 113477123, PLA2G12A (113479787), PLA2G12B (113481889), PLA2G10 (113485579), PLA2G1B (113486162), PROCA1 (113487318), 113487842, 113487843, 113487844, 113487873; phospholipase B1, membrane-associated: PLB1 (113477931); cytosolic phospholipase A2: 113480509, 113480512, 113480580, 113480581, 113480582, 113480583, 113480584, 113480746, PLA2G4F (113480878), PLA2G4A (113483072), PLA2G4C (113488417); calcium-independent phospholipase A2: PLA2G6 (113491295).
Arachidonate => Prostaglandin G2. Arachidonate + 2 Oxygen <=> Prostaglandin G2 (R01590, EC 1.14.99.1). Catalysed by prostaglandin-endoperoxide synthase 1: PTGS1 (113486560); prostaglandin-endoperoxide synthase 2: PTGS2 (113483094).
Prostaglandin G2 => Prostaglandin H2. Prostaglandin H2 + Acceptor + H2O <=> Prostaglandin G2 + Reduced acceptor (R00073, EC 1.14.99.1). Catalysed by prostaglandin-endoperoxide synthase 1: PTGS1; prostaglandin-endoperoxide synthase 2: PTGS2.
Prostaglandin F2alpha => 15-Keto-prostaglandin F2alpha. Prostaglandin F2alpha + NAD+ <=> 15-Keto-prostaglandin F2alpha + NADH + H+ (R02683, EC 1.1.1.141). Catalysed by 15-hydroxyprostaglandin dehydrogenase (NAD): HPGD (113479421).
Prostaglandin H2 <=> Prostaglandin E2 (R02265, EC 5.3.99.3). Catalysed by microsomal prostaglandin-E synthase 2: PTGES2 (113486564); microsomal prostaglandin-E synthase 1: PTGES (113486551); cytosolic prostaglandin-E synthase: PTGES3 (113490709).
Prostaglandin E2 => (5Z,13E)-11alpha-Hydroxy-9,15-dioxoprost-5,13-dienoate. Prostaglandin E2 + NAD+ <=> (5Z,13E)-11alpha-Hydroxy-9,15-dioxoprost-5,13-dienoate + NADH + H+ (R02580, EC 1.1.1.141). Catalysed by 15-hydroxyprostaglandin dehydrogenase (NAD): HPGD.
(5Z,13E)-11alpha-Hydroxy-9,15-dioxoprost-5,13-dienoate => (5Z)-11alpha-Hydroxy-9,15-dioxoprostanoate. (5Z)-11alpha-Hydroxy-9,15-dioxoprostanoate + NAD+ <=> (5Z,13E)-11alpha-Hydroxy-9,15-dioxoprost-5,13-dienoate + NADH + H+ (R04556, EC 1.3.1.48). Catalysed by prostaglandin reductase 3: PTGR3 (113477029); prostaglandin reductase 1: PTGR1 (113490228); prostaglandin reductase 2: PTGR2 (113480632).
(5Z,13E)-11alpha-Hydroxy-9,15-dioxoprost-5,13-dienoate => (5Z)-11alpha-Hydroxy-9,15-dioxoprostanoate. (5Z)-11alpha-Hydroxy-9,15-dioxoprostanoate + NADP+ <=> (5Z,13E)-11alpha-Hydroxy-9,15-dioxoprost-5,13-dienoate + NADPH + H+ (R04557, EC 1.3.1.48). Catalysed by prostaglandin reductase 3: PTGR3; prostaglandin reductase 1: PTGR1; prostaglandin reductase 2: PTGR2.
Prostaglandin E2 => Prostaglandin F2alpha. Prostaglandin F2alpha + NADP+ <=> Prostaglandin E2 + NADPH + H+ (R02581, EC 1.1.1.184, 1.1.1.189). Catalysed by carbonyl reductase 1: 113483093.
Prostaglandin H2 <=> Prostaglandin D2 (R02266, EC 5.3.99.2). Catalysed by prostaglandin-H2 D-isomerase: 113486363; prostaglandin-H2 D-isomerase / glutathione transferase: HPGDS (113479530).
Prostaglandin H2 <=> Thromboxane A2 (R02268, EC 5.3.99.5). Catalysed by thromboxane-A synthase: TBXAS1 (113475880).
15(S)-HPETE <=> 15H-11,12-EETA (R07042, EC 1.14.14.1). Catalysed by cytochrome P450 family 2 subfamily C: 113481765, 113486792.
15(S)-HPETE <=> 11H-14,15-EETA (R07043, EC 1.14.14.1). Catalysed by cytochrome P450 family 2 subfamily C: 113481765, 113486792.
Arachidonate => 5(S)-HPETE. Arachidonate + Oxygen <=> 5(S)-HPETE (R01595, EC 1.13.11.34). Catalysed by arachidonate 5-lipoxygenase: ALOX5 (113481652).
5(S)-HPETE => Leukotriene A4. 5(S)-HPETE <=> Leukotriene A4 + H2O (R03058, EC 1.13.11.34). Catalysed by arachidonate 5-lipoxygenase: ALOX5.
Leukotriene A4 => Leukotriene B4. Leukotriene A4 + H2O <=> Leukotriene B4 (R03057, EC 3.3.2.6). Catalysed by leukotriene-A4 hydrolase: LTA4H (113489172).
Leukotriene B4 => 12-Keto-leukotriene B4. Leukotriene B4 + NAD+ <=> 12-Keto-leukotriene B4 + H+ + NADH (R03863, EC 1.3.1.48). Catalysed by prostaglandin reductase 3: PTGR3; prostaglandin reductase 1: PTGR1; prostaglandin reductase 2: PTGR2.
Leukotriene B4 => 12-Keto-leukotriene B4. Leukotriene B4 + NADP+ <=> 12-Keto-leukotriene B4 + H+ + NADPH (R03864, EC 1.3.1.48). Catalysed by prostaglandin reductase 3: PTGR3; prostaglandin reductase 1: PTGR1; prostaglandin reductase 2: PTGR2.
Leukotriene A4 => Leukotriene C4. Leukotriene A4 + Glutathione <=> Leukotriene C4 (R03059, EC 4.4.1.20). Catalysed by leukotriene-C4 synthase: LTC4S (113485203), 113485336.
Leukotriene C4 => Leukotriene D4. Leukotriene C4 + H2O <=> Leukotriene D4 + L-Glutamate (R09875, EC 3.4.19.14). Catalysed by gamma-glutamyltranspeptidase / glutathione hydrolase / leukotriene-C4 hydrolase: GGT1 (113486011), GGT5 (113486261).
Arachidonate => 20-HETE. Arachidonate + [Reduced NADPH---hemoprotein reductase] + Oxygen <=> 20-HETE + [Oxidized NADPH---hemoprotein reductase] + H2O (R07041, EC 1.14.14.80). Catalysed by long-chain fatty acid omega-monooxygenase: 113479675.
Arachidonate => 19(S)-HETE. Arachidonate + [Reduced NADPH---hemoprotein reductase] + Oxygen <=> 19(S)-HETE + [Oxidized NADPH---hemoprotein reductase] + H2O (R07046, EC 1.14.14.80). Catalysed by long-chain fatty acid omega-monooxygenase: 113479675.
Arachidonate => 14,15-EET. Arachidonate + Oxygen + NADPH + H+ <=> 14,15-EET + NADP+ + H2O (R07048, EC 1.14.14.1). Catalysed by cytochrome P450 family 2 subfamily C: 113481765, 113486792.
14,15-EET => 14,15-DHET. 14,15-EET + H2O <=> 14,15-DHET (R07108, EC 3.3.2.10). Catalysed by soluble epoxide hydrolase / lipid-phosphate phosphatase: EPHX2 (113478826).
Arachidonate => 11,12-EET. Arachidonate + Oxygen + NADPH + H+ <=> 11,12-EET + NADP+ + H2O (R07050, EC 1.14.14.1). Catalysed by cytochrome P450 family 2 subfamily C: 113481765, 113486792.
11,12-EET => 11,12-DHET. 11,12-EET + H2O <=> 11,12-DHET (R07109, EC 3.3.2.10). Catalysed by soluble epoxide hydrolase / lipid-phosphate phosphatase: EPHX2.
Arachidonate => 8,9-EET. Arachidonate + Oxygen + NADPH + H+ <=> 8,9-EET + NADP+ + H2O (R07051, EC 1.14.14.1). Catalysed by cytochrome P450 family 2 subfamily C: 113481765, 113486792.
8,9-EET => 8,9-DHET. 8,9-EET + H2O <=> 8,9-DHET (R07110, EC 3.3.2.10). Catalysed by soluble epoxide hydrolase / lipid-phosphate phosphatase: EPHX2.
Arachidonate => 5,6-EET. Arachidonate + Oxygen + NADPH + H+ <=> 5,6-EET + NADP+ + H2O (R07052, EC 1.14.14.1). Catalysed by cytochrome P450 family 2 subfamily C: 113481765, 113486792.
5,6-EET => 5,6-DHET. 5,6-EET + H2O <=> 5,6-DHET (R07111, EC 3.3.2.10). Catalysed by soluble epoxide hydrolase / lipid-phosphate phosphatase: EPHX2.
Arachidonate => 16(R)-HETE. Arachidonate + Oxygen + NADPH + H+ <=> 16(R)-HETE + NADP+ + H2O (R07054, EC 1.14.14.1). Catalysed by cytochrome P450 family 2 subfamily C: 113481765, 113486792.
